S-adenosylmethioninamine biosynthesis in Thermococcus cleftensis

Class: Amine and polyamine biosynthesis. Proteins placed by automatic annotation (unreviewed entries).

Sub-pathway: S-adenosylmethioninamine from S-adenosyl-L-methionine
Step 1 of 1: adenosylmethionine decarboxylase (EC 4.1.1.50). Genes: speH (CL1_0940, I3ZTW0)
  S-adenosyl-L-methionine + H(+) = S-adenosyl 3-(methylsulfanyl)propylamine + CO2 [RHEA:15981]
